2583452.3 (emmamglass/ProbioticsAndWomensHealth): Aminobenzoate degradation
Organism: Amedibacterium intestinale
5 reactions and 8 genes.
The model file names no subsystems; reactions are grouped by the subsystem or pathway that their identifiers have in BiGG, VMH, KEGG or MetaCyc, so a group may be only a fragment of its pathway.
Identifiers like absi:A9CBEGH2_07640 are KEGG genes, often of other species, which seem to stand in for this genome's matching genes.

- 4-Nitrophenyl phosphate + H2O ⇌ PNP + Phosphate in the cytosol. 4-Nitrophenylphosphatase (EC 3.1.3.1, 3.1.3.2, 3.1.3.41), encoded by absi:A9CBEGH2_07640 or aarg:Aargi30884_14100.
- (S)-Mandelate + FMN ⇌ FMNH2 + Benzoylformate in the cytosol. (S)-2-Hydroxy-2-Phenylacetate:Acceptor 2-Oxidoreductase (EC 1.1.99.31), encoded by bhm:D558_0941.
- Benzamide + H2O → Benzoate + NH3 in the cytosol. Acylamide aminohydrolase (EC 3.5.1.4), encoded by fbt:D770_25305 or lagg:B0E33_10030.
- 4-Hydroxybenzoate + H+ → Phenol + CO2 in the cytosol. 4-Hydroxybenzoate Carboxy-Lyase (Phenol-Forming) (EC 4.1.1.61), encoded by aarg:Aargi30884_16910.
- Vanillin + H2O + NAD ⇌ Vanillate + NADH + 2 H+ in the cytosol. vanillin:NAD oxidoreductase (EC 1.2.1.67), encoded by phr:C6569_00880 or pstg:E8M01_18255.

Genes: absi:A9CBEGH2_07640, aarg:Aargi30884_14100, bhm:D558_0941, fbt:D770_25305, lagg:B0E33_10030, aarg:Aargi30884_16910, phr:C6569_00880, pstg:E8M01_18255